Pathway: Homologous recombination - Microbacterium schleiferi
KEGG pathway msf03440
Organism: Microbacterium schleiferi (Prokaryotes > Bacteria > Actinomycetota > Microbacterium)
The steps and any description are KEGG's general ones. This genome's genes are matched to them by orthology.
Class: Genetic Information Processing > Replication and repair

Genes
  IT882_05395: single-stranded DNA-binding protein [K03111]
  IT882_08120: single-stranded DNA-binding protein [K03111]
  ssb (IT882_08830): single-stranded DNA-binding protein [K03111]
  IT882_13010: single-stranded DNA-binding protein [K03111]
  IT882_16000: single-stranded DNA-binding protein [K03111]
  recR (IT882_12360): recombination protein RecR [K06187]
  recA (IT882_05015): recombinase RecA [K03553]
  polA (IT882_07435): DNA polymerase I [K02335; EC 2.7.7.7]
  ruvA (IT882_07705): Holliday junction branch migration protein RuvA [K03550]
  ruvB (IT882_07700): Holliday junction branch migration DNA helicase RuvB [K03551; EC 5.6.2.4]
  ruvC (IT882_07710): crossover junction endodeoxyribonuclease RuvC [K01159; EC 3.1.21.10]
  IT882_09265: ATP-dependent DNA helicase RecG [K03655; EC 5.6.2.4]
  IT882_09945: AAA family ATPase [K03581; EC 3.1.11.5]
  dnaE (IT882_06280): DNA polymerase III subunit alpha [K02337; EC 2.7.7.7]
  dnaN (IT882_00010): DNA polymerase III subunit beta [K02338; EC 2.7.7.7]
  IT882_12365: DNA polymerase III subunit gamma and tau [K02343; EC 2.7.7.7]
  holA (IT882_08380): DNA polymerase III subunit delta [K02340; EC 2.7.7.7]
  IT882_12235: DNA polymerase III subunit delta' [K02341; EC 2.7.7.7]
  IT882_06780: DNA polymerase III subunit epsilon [K02342; EC 2.7.7.7]
  IT882_10665: 3'-5' exonuclease [K02342; EC 2.7.7.7]
